Organism: Cryobacterium lactosi. Proteins placed by automatic annotation (unreviewed entries).

Sub-pathway: UMP from uracil
Step 1 of 1: uracil phosphoribosyltransferase (EC 2.4.2.9). Genes: upp (E3T61_20780, A0A4R9BGM3)
  UMP + diphosphate = 5-phospho-alpha-D-ribose 1-diphosphate + uracil [RHEA:13017]

Pathway: UMP biosynthesis via salvage pathway (pyrimidine metabolism) in Cryobacterium lactosi.
